A KEGG organism pathway
Organism: Methylomonas denitrificans (Prokaryotes > Bacteria > other Gammaproteobacteria > Methylomonas)
Derived from the reference map by orthology, which does not show that the pathway is active here.

[Reaction sequence 1]
1. Pyruvate + Thiamin diphosphate => 2-(alpha-Hydroxyethyl)thiamine diphosphate. Pyruvate + Thiamin diphosphate <=> 2-(alpha-Hydroxyethyl)thiamine diphosphate + CO2 (R00014, EC 1.2.4.1). Catalysed by pyruvate dehydrogenase E1 component: aceE (JT25_009150).
2. 2-(alpha-Hydroxyethyl)thiamine diphosphate + Enzyme N6-(lipoyl)lysine <=> [Dihydrolipoyllysine-residue acetyltransferase] S-acetyldihydrolipoyllysine + Thiamin diphosphate (R03270, EC 1.2.4.1). Catalysed by pyruvate dehydrogenase E1 component: aceE.
3. [Dihydrolipoyllysine-residue acetyltransferase] S-acetyldihydrolipoyllysine => Acetyl-CoA + Enzyme N6-(dihydrolipoyl)lysine. Acetyl-CoA + Enzyme N6-(dihydrolipoyl)lysine <=> CoA + [Dihydrolipoyllysine-residue acetyltransferase] S-acetyldihydrolipoyllysine (R02569, EC 2.3.1.12). Catalysed by pyruvate dehydrogenase E2 component (dihydrolipoyllysine-residue acetyltransferase): JT25_009155.
- Alternative to steps 1-3: Pyruvate => Acetyl-CoA. Pyruvate + CoA + NAD+ <=> Acetyl-CoA + CO2 + NADH + H+ (R00209, EC 1.2.1.104). Catalysed by pyruvate dehydrogenase E1 component: aceE; dihydrolipoyl dehydrogenase: JT25_009160; pyruvate dehydrogenase E2 component (dihydrolipoyllysine-residue acetyltransferase): JT25_009155. Alternatively: 2 Reduced ferredoxin + Acetyl-CoA + CO2 + 2 H+ <=> 2 Oxidized ferredoxin + Pyruvate + CoA (R01196, EC 1.2.7.1). Catalysed by pyruvate-ferredoxin/flavodoxin oxidoreductase: JT25_001535. Alternatively: Pyruvate + CoA + Oxidized flavodoxin <=> Acetyl-CoA + CO2 + Reduced flavodoxin (R10866, EC 1.2.8.1). Catalysed by pyruvate-ferredoxin/flavodoxin oxidoreductase: JT25_001535.
4. Enzyme N6-(dihydrolipoyl)lysine <=> Enzyme N6-(lipoyl)lysine. Enzyme N6-(dihydrolipoyl)lysine + NAD+ <=> Enzyme N6-(lipoyl)lysine + NADH + H+ (R07618, EC 1.8.1.4). Catalysed by dihydrolipoyl dehydrogenase: JT25_009160.

[Reaction sequence 2]
1. Octanoyl-[acp] => [Lipoyl-carrier protein E2]-N6-octanoyl-L-lysine. Octanoyl-[acp] + Lipoyl-carrier protein E2 <=> [Lipoyl-carrier protein E2]-N6-octanoyl-L-lysine + Acyl-carrier protein (R12427, EC 2.3.1.181). Catalysed by lipoyl(octanoyl) transferase: JT25_005325.
2. [Lipoyl-carrier protein E2]-N6-octanoyl-L-lysine => Enzyme N6-(dihydrolipoyl)lysine. [Lipoyl-carrier protein E2]-N6-octanoyl-L-lysine + [Fe-S] cluster scaffold protein carrying a [4Fe-4S]2+ cluster + 2 S-Adenosyl-L-methionine + 2 Reduced [2Fe-2S] ferredoxin + 8 H+ <=> Enzyme N6-(dihydrolipoyl)lysine + [Fe-S] cluster scaffold protein + 2 Hydrogen sulfide + 4 Fe2+ + 2 L-Methionine + 2 5'-Deoxyadenosine + 2 Oxidized [2Fe-2S] ferredoxin (R12423, EC 2.8.1.8). Catalysed by lipoyl synthase: JT25_005330.
3. From the substrate of step 1: Octanoyl-[acp] => [Glycine cleavage system H]-N6-octanoyl-L-lysine. Octanoyl-[acp] + Glycine cleavage system H <=> [Glycine cleavage system H]-N6-octanoyl-L-lysine + Acyl-carrier protein (R12428, EC 2.3.1.181). Catalysed by lipoyl(octanoyl) transferase: JT25_005325.
4. [Glycine cleavage system H]-N6-octanoyl-L-lysine => Dihydrolipoylprotein. [Glycine cleavage system H]-N6-octanoyl-L-lysine + [Fe-S] cluster scaffold protein carrying a [4Fe-4S]2+ cluster + 2 S-Adenosyl-L-methionine + 2 Reduced [2Fe-2S] ferredoxin + 8 H+ <=> Dihydrolipoylprotein + [Fe-S] cluster scaffold protein + 2 Hydrogen sulfide + 4 Fe2+ + 2 L-Methionine + 2 5'-Deoxyadenosine + 2 Oxidized [2Fe-2S] ferredoxin (R12424, EC 2.8.1.8). Catalysed by lipoyl synthase: JT25_005330.

[Reaction sequence 3]
1. Glycine + Lipoylprotein <=> [Protein]-S8-aminomethyldihydrolipoyllysine + CO2 (R03425, EC 1.4.4.2). Catalysed by glycine cleavage system P protein (glycine dehydrogenase): JT25_006065.
2. [Protein]-S8-aminomethyldihydrolipoyllysine + Tetrahydrofolate <=> Dihydrolipoylprotein + 5,10-Methylenetetrahydrofolate + Ammonia (R04125, EC 2.1.2.10). Catalysed by glycine cleavage system T protein (aminomethyltransferase): gcvT (JT25_006070).
3. Dihydrolipoylprotein <=> Lipoylprotein. Dihydrolipoylprotein + NAD+ <=> Lipoylprotein + NADH + H+ (R03815, EC 1.8.1.4). Catalysed by dihydrolipoyl dehydrogenase: JT25_009160.
4. From the substrate of step 2: Glycine + Tetrahydrofolate => Ammonia + 5,10-Methylenetetrahydrofolate. Glycine + Tetrahydrofolate + NAD+ <=> 5,10-Methylenetetrahydrofolate + Ammonia + CO2 + NADH + H+ (R01221, EC 1.4.1.27). Catalysed by glycine cleavage system P protein (glycine dehydrogenase): JT25_006065; dihydrolipoyl dehydrogenase: JT25_009160; glycine cleavage system T protein (aminomethyltransferase): gcvT; glycine cleavage system H protein: JT25_006715.

[Further reactions]
- 2-Oxoglutarate + Thiamin diphosphate => 3-Carboxy-1-hydroxypropyl-ThPP. 2-Oxoglutarate + Thiamin diphosphate <=> 3-Carboxy-1-hydroxypropyl-ThPP + CO2 (R00621, EC 1.2.4.2). Catalysed by 2-oxoglutarate dehydrogenase E1 component: sucA (JT25_019450).
- 3-Carboxy-1-hydroxypropyl-ThPP + Enzyme N6-(lipoyl)lysine <=> [Dihydrolipoyllysine-residue succinyltransferase] S-succinyldihydrolipoyllysine + Thiamin diphosphate (R03316, EC 1.2.4.2). Catalysed by 2-oxoglutarate dehydrogenase E1 component: sucA.
- Links Thiamin diphosphate + 3-Methyl-2-oxobutanoic acid and 2-Methyl-1-hydroxypropyl-ThPP. 3-Methyl-2-oxobutanoic acid + Thiamin diphosphate <=> 2-Methyl-1-hydroxypropyl-ThPP + CO2 (R07599, EC 1.2.4.4). Catalysed by 2-oxoisovalerate dehydrogenase E1 component: JT25_006870.
- Links 2-Methyl-1-hydroxypropyl-ThPP + Enzyme N6-(lipoyl)lysine and Thiamin diphosphate + [Dihydrolipoyllysine-residue (2-methylpropanoyl)transferase] S-(2-methylpropanoyl)dihydrolipoyllysine. 2-Methyl-1-hydroxypropyl-ThPP + Enzyme N6-(lipoyl)lysine <=> [Dihydrolipoyllysine-residue (2-methylpropanoyl)transferase] S-(2-methylpropanoyl)dihydrolipoyllysine + Thiamin diphosphate (R07600, EC 1.2.4.4). Catalysed by 2-oxoisovalerate dehydrogenase E1 component: JT25_006870.
- Links Thiamin diphosphate + 4-Methyl-2-oxopentanoate and 3-Methyl-1-hydroxybutyl-ThPP. 4-Methyl-2-oxopentanoate + Thiamin diphosphate <=> 3-Methyl-1-hydroxybutyl-ThPP + CO2 (R07601, EC 1.2.4.4). Catalysed by 2-oxoisovalerate dehydrogenase E1 component: JT25_006870.
- Links 3-Methyl-1-hydroxybutyl-ThPP + Enzyme N6-(lipoyl)lysine and Thiamin diphosphate + [Dihydrolipoyllysine-residue (2-methylpropanoyl)transferase] S-(3-methylbutanoyl)dihydrolipoyllysine. 3-Methyl-1-hydroxybutyl-ThPP + Enzyme N6-(lipoyl)lysine <=> [Dihydrolipoyllysine-residue (2-methylpropanoyl)transferase] S-(3-methylbutanoyl)dihydrolipoyllysine + Thiamin diphosphate (R07602, EC 1.2.4.4). Catalysed by 2-oxoisovalerate dehydrogenase E1 component: JT25_006870.
- Links Thiamin diphosphate + (S)-3-Methyl-2-oxopentanoic acid and 2-Methyl-1-hydroxybutyl-ThPP. (S)-3-Methyl-2-oxopentanoic acid + Thiamin diphosphate <=> 2-Methyl-1-hydroxybutyl-ThPP + CO2 (R07603, EC 1.2.4.4). Catalysed by 2-oxoisovalerate dehydrogenase E1 component: JT25_006870.
- Links 2-Methyl-1-hydroxybutyl-ThPP + Enzyme N6-(lipoyl)lysine and Thiamin diphosphate + [Dihydrolipoyllysine-residue (2-methylpropanoyl)transferase] S-(2-methylbutanoyl)dihydrolipoyllysine. 2-Methyl-1-hydroxybutyl-ThPP + Enzyme N6-(lipoyl)lysine <=> [Dihydrolipoyllysine-residue (2-methylpropanoyl)transferase] S-(2-methylbutanoyl)dihydrolipoyllysine + Thiamin diphosphate (R07604, EC 1.2.4.4). Catalysed by 2-oxoisovalerate dehydrogenase E1 component: JT25_006870.
- [Dihydrolipoyllysine-residue succinyltransferase] S-glutaryldihydrolipoyllysine => Enzyme N6-(dihydrolipoyl)lysine + Glutaryl-CoA. Glutaryl-CoA + Enzyme N6-(dihydrolipoyl)lysine <=> CoA + [Dihydrolipoyllysine-residue succinyltransferase] S-glutaryldihydrolipoyllysine (R02571, EC 2.3.1.61). Catalysed by 2-oxoglutarate dehydrogenase E2 component (dihydrolipoamide succinyltransferase): JT25_019445.
- [Dihydrolipoyllysine-residue succinyltransferase] S-succinyldihydrolipoyllysine => Succinyl-CoA + Enzyme N6-(dihydrolipoyl)lysine. Succinyl-CoA + Enzyme N6-(dihydrolipoyl)lysine <=> CoA + [Dihydrolipoyllysine-residue succinyltransferase] S-succinyldihydrolipoyllysine (R02570, EC 2.3.1.61). Catalysed by 2-oxoglutarate dehydrogenase E2 component (dihydrolipoamide succinyltransferase): JT25_019445.

This pathway is Lipoic acid metabolism - Methylomonas denitrificans.
KEGG pathway mdn00785
Class: Metabolism > Metabolism of cofactors and vitamins

[Modules complete in this genome]
- Glycine cleavage system (M00621)
- Pyruvate oxidation, pyruvate => acetyl-CoA (M00307)
- Lipoic acid biosynthesis, plants and bacteria, octanoyl-ACP => dihydrolipoyl-E2/H (M00881)
